A KEGG organism pathway
Organism: Mycobacterium hainanense (Prokaryotes > Bacteria > Actinomycetota > Mycobacterium)
Genes are placed on KEGG's reference pathway by orthology. The organism may not use every step.
Only part of this genome's gene assignments is listed here.

[Reaction sequence 1 (genes listed for only part of it)]
1. CO2 + D-Ribulose 1,5-bisphosphate => 3-Phospho-D-glycerate. Reaction R00024.
2. 3-Phospho-D-glycerate => 3-Phospho-D-glyceroyl phosphate. ATP + 3-Phospho-D-glycerate <=> ADP + 3-Phospho-D-glyceroyl phosphate (R01512, EC 2.7.2.3). Catalysed by phosphoglycerate kinase: pgk (ACEL92_16175).
3. 3-Phospho-D-glyceroyl phosphate => D-Glyceraldehyde 3-phosphate. D-Glyceraldehyde 3-phosphate + Orthophosphate + NAD+ <=> 3-Phospho-D-glyceroyl phosphate + NADH + H+ (R01061, EC 1.2.1.12). Catalysed by glyceraldehyde 3-phosphate dehydrogenase (phosphorylating): gap (ACEL92_16180).
4. D-Glyceraldehyde 3-phosphate <=> Glycerone phosphate (R01015, EC 5.3.1.1). Catalysed by triosephosphate isomerase (TIM): tpiA (ACEL92_16170).
5. D-Glyceraldehyde 3-phosphate + Glycerone phosphate => D-Fructose 1,6-bisphosphate. D-Fructose 1,6-bisphosphate <=> Glycerone phosphate + D-Glyceraldehyde 3-phosphate (R01068, EC 4.1.2.13). Catalysed by fructose-bisphosphate aldolase, class II: fbaA (ACEL92_24535).
6. D-Fructose 1,6-bisphosphate => D-Fructose 6-phosphate. D-Fructose 1,6-bisphosphate + H2O <=> D-Fructose 6-phosphate + Orthophosphate (R00762, EC 3.1.3.11). Catalysed by fructose-1,6-bisphosphatase II: glpX (ACEL92_06545).
7. D-Fructose 6-phosphate + D-Glyceraldehyde 3-phosphate <=> D-Erythrose 4-phosphate + D-Xylulose 5-phosphate (R01067, EC 2.2.1.1). Catalysed by transketolase: tkt (ACEL92_16090).
8. D-Erythrose 4-phosphate + Glycerone phosphate => Sedoheptulose 1,7-bisphosphate. Sedoheptulose 1,7-bisphosphate <=> Glycerone phosphate + D-Erythrose 4-phosphate (R01829, EC 4.1.2.13). Catalysed by fructose-bisphosphate aldolase, class II: fbaA.
9. From the product of step 7: D-Erythrose 4-phosphate + D-Fructose 6-phosphate => Sedoheptulose 7-phosphate + D-Glyceraldehyde 3-phosphate. Sedoheptulose 7-phosphate + D-Glyceraldehyde 3-phosphate <=> D-Erythrose 4-phosphate + D-Fructose 6-phosphate (R08575, EC 2.2.1.2). Catalysed by transaldolase: tal (ACEL92_16095), tal (ACEL92_19000).
10. From the product of step 8: Sedoheptulose 1,7-bisphosphate => Sedoheptulose 7-phosphate. Reaction R01845.
11. Sedoheptulose 7-phosphate + D-Glyceraldehyde 3-phosphate <=> D-Ribose 5-phosphate + D-Xylulose 5-phosphate (R01641, EC 2.2.1.1). Catalysed by transketolase: tkt.
12. D-Ribose 5-phosphate <=> D-Ribulose 5-phosphate (R01056, EC 5.3.1.6). Catalysed by ribose 5-phosphate isomerase B: ACEL92_08735.
13. From the product of step 11: D-Xylulose 5-phosphate => D-Ribulose 5-phosphate. Reaction R01529.
14. D-Ribulose 5-phosphate => D-Ribulose 1,5-bisphosphate. Reaction R01523.

[Further reactions]
- Phosphoenolpyruvate => Oxaloacetate. Orthophosphate + Oxaloacetate <=> H2O + Phosphoenolpyruvate + CO2 (R00345, EC 4.1.1.31). Catalysed by phosphoenolpyruvate carboxylase: ppc (ACEL92_16125).

Name of this pathway: Carbon fixation in photosynthetic organisms - Mycobacterium hainanense
KEGG pathway mhaf00710
Class: Metabolism > Energy metabolism
